(R)-pantothenate biosynthesis in Brachybacterium ginsengisoli

Class: Cofactor biosynthesis. Proteins placed by automatic annotation (unreviewed entries).

Sub-pathway: (R)-pantoate from 3-methyl-2-oxobutanoate
Step 1 of 2: 3-methyl-2-oxobutanoate hydroxymethyltransferase (EC 2.1.2.11). Genes: panB (CFK41_08460, A0A291H248)
  (6R)-5,10-methylene-5,6,7,8-tetrahydrofolate + 3-methyl-2-oxobutanoate + H2O = 2-dehydropantoate + (6S)-5,6,7,8-tetrahydrofolate [RHEA:11824]

Sub-pathway: beta-alanine from L-aspartate
Step 1 of 1: aspartate 1-decarboxylase (EC 4.1.1.11). Genes: panD (CFK41_10630, A0A291GY51)
  L-aspartate + H(+) = beta-alanine + CO2 [RHEA:19497]

Sub-pathway: (R)-pantothenate from (R)-pantoate and beta-alanine
Step 1 of 1: pantoate--beta-alanine ligase (AMP-forming) (EC 6.3.2.1). Genes: panC (CFK41_10465, A0A291GYG7)
  (R)-pantoate + beta-alanine + ATP = (R)-pantothenate + AMP + diphosphate + H(+) [RHEA:10912]
